# Lipid metabolism > galactolipid and sulfolipid biosynthesis > digalactosyldiacylglycerol synthase (DGD)

Organism: Physcomitrium patens
Source: MapMan bin assignment (MapMan store resource 542)

Genes assigned to this bin (4):
pp3c7_3610v3.1, pp3c11_19410v3.1, pp3c20_1800v3.1, pp3c23_20240v3.1

Identifier: 5.3.3
Parent bin: Lipid metabolism > galactolipid and sulfolipid biosynthesis
